Pathway: Glycerolipid metabolism - Mycolicibacterium madagascariense
KEGG pathway mmag00561
Organism: Mycolicibacterium madagascariense (Prokaryotes > Bacteria > Actinomycetota > Mycolicibacterium)
The steps and any description are KEGG's general ones. This genome's genes are matched to them by orthology.
Class: Metabolism > Lipid metabolism

Reactions
sn-Glycerol 3-phosphate => 1-Acyl-sn-glycerol 3-phosphate. sn-Glycerol 3-phosphate + Acyl-CoA <=> 1-Acyl-sn-glycerol 3-phosphate + CoA (R00851, EC 2.3.1.15). Catalysed by glycerol-3-phosphate O-acyltransferase: MMAD_38040.
1-Acyl-sn-glycerol 3-phosphate => Phosphatidate. Phosphatidate + CoA <=> 1-Acyl-sn-glycerol 3-phosphate + Acyl-CoA (R02241, EC 2.3.1.51). Catalysed by 1-acyl-sn-glycerol-3-phosphate acyltransferase: MMAD_34450.
1,2-Diacyl-sn-glycerol => Triacylglycerol. Triacylglycerol + CoA <=> 1,2-Diacyl-sn-glycerol + Acyl-CoA (R02251, EC 2.3.1.20). Catalysed by wax synthase / diacylglycerol O-acyltransferase: MMAD_34900, MMAD_38060, MMAD_44170, MMAD_55850, MMAD_05100, MMAD_15070, MMAD_16390; diacylglycerol O-acyltransferase / trehalose O-mycolyltransferase / mycolyltransferase Ag85: MMAD_29960, fbpB_2 (MMAD_51750), MMAD_52850, fbpA (MMAD_06310), fbpC (MMAD_09960), fbpB_1 (MMAD_17330).
1-Acylglycerol => Glycerol. 1-Acylglycerol + H2O <=> Glycerol + Fatty acid (R01351, EC 3.1.1.23). Catalysed by acylglycerol lipase: MMAD_53000.
sn-Glycerol 3-phosphate => Glycerol. sn-Glycerol 3-phosphate + H2O <=> Glycerol + Orthophosphate (R00841, EC 3.1.3.21). Catalysed by glycerol-1-phosphatase: MMAD_32570.
Glycerol => sn-Glycerol 3-phosphate. ATP + Glycerol <=> ADP + sn-Glycerol 3-phosphate (R00847, EC 2.7.1.30). Catalysed by glycerol kinase: MMAD_03670, glpK (MMAD_12230).
1,2-Diacyl-sn-glycerol => Phosphatidate. ATP + 1,2-Diacyl-sn-glycerol <=> ADP + Phosphatidate (R02240, EC 2.7.1.107). Catalysed by diacylglycerol kinase (ATP): MMAD_35200.
Digalactosyl-diacylglycerol => 1,2-Diacyl-3-beta-D-galactosyl-sn-glycerol. Digalactosyl-diacylglycerol + H2O <=> 1,2-Diacyl-3-beta-D-galactosyl-sn-glycerol + D-Galactose (R04470, EC 3.2.1.22). Catalysed by alpha-galactosidase: MMAD_41740, MMAD_16850.
D-Glyceraldehyde <=> D-Glycerate. D-Glyceraldehyde + NAD+ + H2O <=> D-Glycerate + NADH + H+ (R01752, EC 1.2.1.3). Catalysed by aldehyde dehydrogenase (NAD+): MMAD_39040, MMAD_47280, MMAD_53600, MMAD_55800, MMAD_05220, MMAD_16080, MMAD_16220.
D-Glycerate => 2-Phospho-D-glycerate. D-Glycerate + ATP <=> 2-Phospho-D-glycerate + ADP (R08572, EC 2.7.1.165). Catalysed by glycerate 2-kinase: MMAD_34690.
Glycerol <=> D-Glyceraldehyde. Glycerol + NADP+ <=> D-Glyceraldehyde + NADPH + H+ (R01041, EC 1.1.1.2). Catalysed by alcohol dehydrogenase (NADP+): adhC2 (MMAD_20180).
